L-histidine degradation into L-glutamate in Azospirillum oryzae

Class: Amino-acid degradation. Proteins placed by automatic annotation (unreviewed entries).

Sub-pathway: N-formimidoyl-L-glutamate from L-histidine
Step 1 of 3: histidine ammonia-lyase (EC 4.3.1.3). Genes: hutH (HUE56_01475, A0A6N1ALR6)
  L-histidine = trans-urocanate + NH4(+) [RHEA:21232]
Step 2 of 3: urocanate hydratase (EC 4.2.1.49). Genes: hutU (HUE56_01455, A0A6N1ADQ2)
  4-imidazolone-5-propanoate = trans-urocanate + H2O [RHEA:13101]
Step 3 of 3: imidazolonepropionase (EC 3.5.2.7). Genes: hutI (HUE56_01465, A0A6N1ACM5)
  4-imidazolone-5-propanoate + H2O = N-formimidoyl-L-glutamate [RHEA:23660]
